linoleate biosynthesis II (animals) in Paragemmobacter aquarius
Subsystem of Gemmobacter-aquarius (paromita98/RECONSTRUCTION-OF-GENOME-SCALE-METABOLIC-MODEL), a genome-scale metabolic model of Paragemmobacter aquarius. It holds 33 reactions.

reaction | equation | compartment | EC | gene rule | PMID
Butanoate:CoA ligase (AMP-forming) | ATP + CoA + Butyrate => PPi + H+ + AMP + Butyryl-CoA | cytosol | 6.2.1.3 | - | -
Palmitate:CoA ligase (AMP-forming) | ATP + CoA + Palmitate => PPi + H+ + AMP + Palmitoyl-CoA | cytosol | 6.2.1.3 | - | -
FACOAL140(ISO) | ATP + CoA + fa1 => PPi + AMP + fa1coa | cytosol | 6.2.1.3 | - | -
FACOAL150(anteiso) | ATP + CoA + fa4 => PPi + AMP + fa4coa | cytosol | 6.2.1.3 | - | -
FACOAL150(ISO) | ATP + CoA + fa3 => PPi + AMP + fa3coa | cytosol | 6.2.1.3 | - | -
FACOAL160(ISO) | ATP + CoA + fa6 => PPi + AMP + fa6coa | cytosol | 6.2.1.3 | - | -
FACOAL170(anteiso) | ATP + CoA + fa12 => PPi + AMP + fa12coa | cytosol | 6.2.1.3 | - | -
FACOAL170(ISO) | ATP + CoA + fa11 => PPi + AMP + fa11coa | cytosol | 6.2.1.3 | - | -
acyl-coenzyme A ligase | ATP + CoA + Myristic acid => PPi + H+ + AMP + Myristoyl-CoA | cytosol | 6.2.1.3 | - | -
fatty-acid-CoA ligase (decanoate transport via vectoral Co-A coupling) | ATP [cytosol] + CoA [cytosol] + H+ [extracellular space] + Decanoate [extracellular space] => PPi [cytosol] + 2 H+ [cytosol] + AMP [cytosol] + Decanoyl-CoA [cytosol] | several | 6.2.1.3 | - | -
fatty-acid-CoA ligase (dodecanoate transport via vectoral Co-A coupling) | ATP [cytosol] + CoA [cytosol] + H+ [extracellular space] + ddca [extracellular space] => PPi [cytosol] + 2 H+ [cytosol] + AMP [cytosol] + Lauroyl-CoA [cytosol] | several | 6.2.1.3 | - | -
fatty-acid-CoA ligase (tetradecanoate transport via vectoral Co-A coupling) | ATP [cytosol] + CoA [cytosol] + H+ [extracellular space] + Myristic acid [extracellular space] => PPi [cytosol] + 2 H+ [cytosol] + AMP [cytosol] + Myristoyl-CoA [cytosol] | several | 6.2.1.3 | - | -
fatty-acid-CoA ligase (tetradecenoate transport via vectoral Co-A coupling) | ATP [cytosol] + CoA [cytosol] + H+ [extracellular space] + tetradecenoate [extracellular space] => PPi [cytosol] + H+ [cytosol] + AMP [cytosol] + Tetradecenoyl-CoA [cytosol] | several | 6.2.1.3 | - | -
fatty-acid-CoA ligase (hexadecanoate transport via vectoral Co-A coupling) | ATP [cytosol] + CoA [cytosol] + H+ [extracellular space] + Palmitate [extracellular space] => PPi [cytosol] + 2 H+ [cytosol] + AMP [cytosol] + Palmitoyl-CoA [cytosol] | several | 6.2.1.3 | - | -
fatty-acid-CoA ligase (hexadecenoate transport via vectoral Co-A coupling) | ATP [cytosol] + CoA [cytosol] + H+ [extracellular space] + hexadecenoate [extracellular space] => PPi [cytosol] + H+ [cytosol] + AMP [cytosol] + Hexadecenoyl-CoA [cytosol] | several | 6.2.1.3 | - | -
fatty-acid-CoA ligase (octadecanoate transport via vectoral Co-A coupling) | ATP [cytosol] + CoA [cytosol] + H+ [extracellular space] + ocdca [extracellular space] => PPi [cytosol] + 2 H+ [cytosol] + AMP [cytosol] + strcoa [cytosol] | several | 6.2.1.3 | - | -
fatty-acid-CoA ligase (octadecenoate transport via vectoral Co-A coupling) | ATP [cytosol] + CoA [cytosol] + H+ [extracellular space] + octadecenoate [extracellular space] => PPi [cytosol] + H+ [cytosol] + AMP [cytosol] + Octadecenoyl-CoA [cytosol] | several | 6.2.1.3 | - | -
fatty-acid-CoA ligase (hexanoate transport via vectoral Co-A coupling) | ATP [cytosol] + CoA [cytosol] + H+ [extracellular space] + Hexanoate [extracellular space] => PPi [cytosol] + 2 H+ [cytosol] + AMP [cytosol] + Hexanoyl-CoA [cytosol] | several | 6.2.1.3 | - | -
fatty-acid-CoA ligase (octanoate transport via vectoral Co-A coupling) | ATP [cytosol] + CoA [cytosol] + H+ [extracellular space] + octanoate [extracellular space] => PPi [cytosol] + 2 H+ [cytosol] + AMP [cytosol] + Octanoyl-CoA [cytosol] | several | 6.2.1.3 | - | -
octanoyl-CoA ligase | ATP + CoA + octanoate => PPi + H+ + AMP + Octanoyl-CoA | cytosol | 6.2.1.3 | - | -
fatty-acid--CoA ligase (octadecynoate) | ATP + CoA + octadecynoate => PPi + AMP + Octadecynoyl-CoA | cytosol | 6.2.1.3 | - | -
acyl-coenzyme A ligase | ATP + CoA + ocdca => PPi + H+ + AMP + strcoa | cytosol | 6.2.1.3 | - | -
acyl-coenzyme A ligase | ATP + CoA + ddca => PPi + H+ + AMP + Lauroyl-CoA | cytosol | 6.2.1.3 | - | -
fatty-acid--CoA ligase (decanoate), peroxisomal | ATP + CoA + Decanoate => PPi + H+ + AMP + Decanoyl-CoA | cytosol | 6.2.1.3 | - | -
fatty-acid--CoA ligase (Iso-C16:1) | ATP + CoA + Fatty acid (Iso-C16:1) <=> PPi + H+ + AMP + Iso-C16:1 CoA | cytosol | 6.2.1.3 | - | -
fatty-acid--CoA ligase (anteiso-C17:1) | ATP + CoA + Fatty acid (Anteiso-C17:1) <=> PPi + H+ + AMP + Anteiso-C17:1 CoA | cytosol | 6.2.1.3 | - | -
fatty-acid--CoA ligase (Iso-C17:1) | ATP + CoA + Fatty acid (Iso-C17:1) <=> PPi + H+ + AMP + Iso-C17:1 CoA | cytosol | 6.2.1.3 | - | -
fatty-acid--CoA ligase (Iso-C14:0) | ATP + CoA + fa1 => PPi + AMP + Iso-C14:0 CoA | cytosol | 6.2.1.3 | - | -
fatty-acid--CoA ligase (anteiso-C15:0) | ATP + CoA + fa4 => PPi + AMP + Anteiso-C15:0 CoA | cytosol | 6.2.1.3 | - | -
fatty-acid--CoA ligase (Iso-C15:0) | ATP + CoA + fa3 => PPi + AMP + Iso-C15:0 CoA | cytosol | 6.2.1.3 | - | -
fatty-acid--CoA ligase (Iso-C16:0) | ATP + CoA + fa6 => PPi + AMP + Iso-C16:0 CoA | cytosol | 6.2.1.3 | - | -
fatty-acid--CoA ligase (Iso-C17:0) | ATP + CoA + fa11 => PPi + AMP + Iso-C17:0 CoA | cytosol | 6.2.1.3 | - | -
acyl coa transferase (c18:1(c9)) | ATP + CoA + Oleate => PPi + H+ + AMP + cis-octadec-9-enoyl-coa | cytosol | 6.2.1.3 | - | -